Pathway: Tryptophan metabolism - Deinococcus gobiensis
KEGG pathway dgo00380
Organism: Deinococcus gobiensis (Prokaryotes > Bacteria > Deinococcota > Deinococcus)
Derived from the reference map by orthology, which does not show that the pathway is active here.
Class: Metabolism > Amino acid metabolism

Reactions:
* L-Tryptophan => L-Formylkynurenine. L-Tryptophan + Oxygen <=> L-Formylkynurenine (R00678, EC 1.13.11.11). Catalysed by tryptophan 2,3-dioxygenase: DGo_CA1069.
* L-Formylkynurenine => L-Kynurenine. L-Formylkynurenine + H2O <=> Formate + L-Kynurenine (R01959, EC 3.5.1.9). Catalysed by arylformamidase: kynB (DGo_CA0871).
* 3-Hydroxy-L-kynurenine => 3-Hydroxyanthranilate. 3-Hydroxy-L-kynurenine + H2O <=> 3-Hydroxyanthranilate + L-Alanine (R02668, EC 3.7.1.3). Catalysed by kynureninase: DGo_CA1070.
* 3-Hydroxyanthranilate => Cinnavalininate. 2 3-Hydroxyanthranilate + 4 Oxygen <=> Cinnavalininate + 2 Superoxide + 2 Hydrogen peroxide + 2 H+ (R02670, EC 1.11.1.6). Catalysed by catalase: katE (DGo_CA1736), katX (DGo_PA0314).
* (Indol-3-yl)acetamide => Indole-3-acetate. (Indol-3-yl)acetamide + H2O <=> Indole-3-acetate + Ammonia (R03096, EC 3.5.1.4). Catalysed by amidase: DGo_CA2119.
* L-Formylkynurenine => Formylanthranilate. L-Formylkynurenine + H2O <=> Formylanthranilate + L-Alanine (R03936, EC 3.7.1.3). Catalysed by kynureninase: DGo_CA1070.
* Formylanthranilate => Anthranilate. Formylanthranilate + H2O <=> Formate + Anthranilate (R00988, EC 3.5.1.9). Catalysed by arylformamidase: kynB.
* L-Kynurenine => Anthranilate. L-Kynurenine + H2O <=> Anthranilate + L-Alanine (R00987, EC 3.7.1.3). Catalysed by kynureninase: DGo_CA1070.
* 2-Oxoadipate => Glutaryl-CoA. 2-Oxoadipate + CoA + NAD+ <=> Glutaryl-CoA + CO2 + NADH + H+ (R01933, EC 1.2.1.-). Catalysed by dihydrolipoyl dehydrogenase: DGo_CA0210, lpdA (DGo_CA0358); 2-oxoglutarate dehydrogenase E2 component (dihydrolipoamide succinyltransferase): sucB (DGo_CA0118).
* Glutaryl-CoA => Crotonoyl-CoA. Glutaryl-CoA + Electron-transferring flavoprotein <=> Crotonoyl-CoA + Reduced electron-transferring flavoprotein + CO2 (R02488, EC 1.3.8.6). Catalysed by glutaryl-CoA dehydrogenase: DGo_CA0055, gcdH (DGo_CA1329).
* Acetoacetyl-CoA => Acetyl-CoA. 2 Acetyl-CoA <=> CoA + Acetoacetyl-CoA (R00238, EC 2.3.1.9). Catalysed by acetyl-CoA C-acetyltransferase: atoB (DGo_CA1206), thl (DGo_CA2275).
* 5-Hydroxy-N-formylkynurenine => 5-Hydroxykynurenine. 5-Hydroxy-N-formylkynurenine + H2O <=> 5-Hydroxykynurenine + Formate (R04911, EC 3.5.1.9). Catalysed by arylformamidase: kynB.
* Melatonin => 6-Hydroxymelatonin. Melatonin + [Reduced NADPH---hemoprotein reductase] + Oxygen <=> 6-Hydroxymelatonin + [Oxidized NADPH---hemoprotein reductase] + H2O (R03629, EC 1.14.14.1). Catalysed by cytochrome P450 / NADPH-cytochrome P450 reductase: cypD (DGo_PB0521).
